Ubiquinone biosynthesis in Volvox carteri f. nagariensis

Class: Cofactor biosynthesis. Proteins placed by automatic annotation (unreviewed entries).

Member: 2-methoxy-6-polyprenyl-1,4-benzoquinol methylase (EC 2.1.1.201). Genes: COQ5 (VOLCADRAFT_83928, D8UEI3)
  a 2-methoxy-6-(all-trans-polyprenyl)benzene-1,4-diol + S-adenosyl-L-methionine = a 5-methoxy-2-methyl-3-(all-trans-polyprenyl)benzene-1,4-diol + S-adenosyl-L-homocysteine + H(+) [RHEA:28286]
Member: 4-hydroxy-3-methoxy-5-polyprenylbenzoate decarboxylase (EC 4.1.1.130). Genes: VOLCADRAFT_69539 (D8UIM1)
  a 4-hydroxy-3-methoxy-5-(all-trans-polyprenyl)benzoate + H(+) = a 2-methoxy-6-(all-trans-polyprenyl)phenol + CO2 [RHEA:81179]
Other members. Genes: VOLCADRAFT_78964 (D8TIQ3)
